Plcb3
Organism: Rattus norvegicus (translated from human by orthology)
Evidence: text mining, prediction, high-throughput screens or automatic expansion of pathway diagrams; not curated as such by hand
Identifier: F7FBZ0

Text-mined or predicted regulation:
- Fgf2 (Fibroblast growth factor 2) acts on Plcb3 [REACH; PMID 29659033, 30387149]
- Akt1 (RAC-alpha serine/threonine-protein kinase) acts on Plcb3 [NetworKIN; PMID 17570479]
- Cnp (Myelin protein CNP) acts on Plcb3 [Sparser; PMID 30391424]
- Rps6ka3 acts on Plcb3 [NetworKIN; PMID 17570479]
- Vegfa acts on Plcb3 [REACH; PMID 30387149]
- Signalling regulators without a cited paper, each acts on Plcb3: Camk4 [PhosphoNetworks]
- Transcription factors without a cited paper, each regulates transcription of Plcb3: A0A8I5ZMQ8 [HOCOMOCO, JASPAR, PAZAR, DoRothEA confidence C]; E2f4 [ARACNe-GTEx, PAZAR, DoRothEA confidence D]; Egr1, Esr1, Gata2, Gata3, Hnf4a, Tfap2c, Zfp263 [PAZAR, DoRothEA confidence D]; Mbd3, Srebf2 [ReMap, DoRothEA confidence D]; Zbtb7a [ENCODE-proximal]